# RNA degradation - Mannheimia succiniciproducens
KEGG pathway msu03018
Organism: Mannheimia succiniciproducens (Prokaryotes > Bacteria > other Gammaproteobacteria > Basfia)
Genes are placed on KEGG's reference pathway by orthology. The organism may not use every step.
Class: Genetic Information Processing > Folding, sorting and degradation

[Genes]
  mutT (MS0408): MutT protein [K08311; EC 3.6.1.-]
  cafA (MS1622): CafA protein [K08300; EC 3.1.26.12]
  srmB (MS1836): SrmB protein [K03732; EC 5.6.2.7]
  eno (MS0256): Eno protein [K01689; EC 4.2.1.11]
  pnp (MS0493): Pnp protein [K00962; EC 2.7.7.8]
  vacB (MS0473): VacB protein [K12573; EC 3.1.13.1]
  srmB (MS0495): SrmB protein [K05592; EC 5.6.2.7]
  recQ (MS2081): RecQ protein [K03654; EC 5.6.2.4]
  rho (MS1837): Rho protein [K03628]
  pfkA (MS0377): PfkA protein [K00850; EC 2.7.1.11]
  dnaK (MS0898): DnaK protein [K04043]
  groL (MS0459): GroL protein [K04077; EC 5.6.1.7]
  hfq (MS1518): Hfq protein [K03666]
  pcnB (MS0926): PcnB protein [K00970; EC 2.7.7.19]
